Path2Models BMID000000141103: Taurine and hypotaurine metabolism
Organism: Tribolium castaneum
7 reactions and 11 genes.
The model assigns no subsystems; reactions are grouped by the KEGG pathway of their KEGG reaction, so a group may be only a fragment of its pathway. Arrows are two-way because the pipeline did not curate directions.

1. L-glutamate:NAD+ oxidoreductase (deaminating) (MNXR32818_i), EC 1.4.1.2, 1.4.1.3, 1.4.1.4
   H2O + NAD(+) + L-glutamate <-> H(+) + NADH(2-) + NH4(+) + 2-oxoglutarate  (intracellular)
   Genes: Gdh or LOC658584

2. L-Alanine:NAD+ oxidoreductase (deaminating) (MNXR621_i), EC 1.4.1.1
   H2O + L-alanine zwitterion + NAD(+) <-> H(+) + NADH(2-) + NH4(+) + pyruvate  (intracellular)
   Genes: LOC657046 or LOC657288 or LOC658321 or LOC660331

3. L-Cysteine:oxygen oxidoreductase (MNXR1352_i), EC 1.13.11.20
   H(+) + 3-sulfino-L-alanine <-> dioxygen + L-cysteine zwitterion  (intracellular)
   Genes: LOC663314

4. Cysteamine:oxygen oxidoreductase (MNXR1342_i), EC 1.13.11.19
   H(+) + hypotaurine zwitterion <-> cysteaminium + dioxygen  (intracellular)
   Genes: LOC663771

5. 3-Sulfo-L-alanine carboxy-lyase (taurine-forming) (MNXR3211_i), EC 4.1.1.-, 4.1.1.15, 4.1.1.29
   H(+) + L-cysteate(1-) <-> CO(2) + taurine  (intracellular)
   Genes: Gad1

6. 3-Sulfino-L-alanine carboxy-lyase (MNXR215_i), EC 4.1.1.15, 4.1.1.29
   H(+) + 3-sulfino-L-alanine <-> CO(2) + hypotaurine zwitterion  (intracellular)
   Genes: Gad1

7. (5-L-glutamyl)-peptide:taurine 5-glutamyltransferase (MNXR59275_i), EC 2.3.2.2
   taurine + (5-L-Glutamyl)-peptide <-> a peptide + 5-Glutamyl-taurine  (intracellular)
   Genes: LOC659110 or LOC663258